One subsystem of Path2Models BMID000000140302, a genome-scale metabolic model of Tremblaya princeps (strain PCIT): 1 reaction.
The model assigns no subsystems; reactions are grouped by the KEGG pathway of their KEGG reaction, so a group may be only a fragment of its pathway. Arrows are two-way because the pipeline did not curate directions.

1. acetaldehyde:NAD+ oxidoreductase (CoA-acetylating), EC 1.2.1.10
   H(+) + NADH(2-) + acetyl-CoA(4-) ⇌ CoA + acetaldehyde + NAD(+)  (intracellular)
   KEGG R00228

Subsystem: Phenylalanine metabolism